A KEGG organism pathway
Organism: Pseudolactococcus paracarnosus (Prokaryotes > Bacteria > Bacilli > Pseudolactococcus)
The steps and any description are KEGG's general ones. This genome's genes are matched to them by orthology.

Reactions:
1-Acyl-sn-glycerol 3-phosphate => Phosphatidate. Phosphatidate + CoA <=> 1-Acyl-sn-glycerol 3-phosphate + Acyl-CoA (R02241, EC 2.3.1.51). Catalysed by 1-acyl-sn-glycerol-3-phosphate acyltransferase: BHS01_00470.
Glycerol => sn-Glycerol 3-phosphate. ATP + Glycerol <=> ADP + sn-Glycerol 3-phosphate (R00847, EC 2.7.1.30). Catalysed by glycerol kinase: BHS01_05555.
Acyl phosphate + sn-Glycerol 3-phosphate => 1-Acyl-sn-glycerol 3-phosphate. Acyl phosphate + sn-Glycerol 3-phosphate <=> 1-Acyl-sn-glycerol 3-phosphate + Orthophosphate (R12241, EC 2.3.1.275). Catalysed by acyl phosphate:glycerol-3-phosphate acyltransferase: BHS01_05290.
1,2-Diacyl-sn-glycerol => Phosphatidate. ATP + 1,2-Diacyl-sn-glycerol <=> ADP + Phosphatidate (R02240, EC 2.7.1.107). Catalysed by diacylglycerol kinase (ATP): BHS01_03210.
Diglucosyldiacylglycerol => Glycerophosphoglycoglycerolipid. Phosphatidylglycerol + Diglucosyldiacylglycerol <=> 1,2-Diacyl-sn-glycerol + Glycerophosphoglycoglycerolipid (R05081, EC 2.7.8.20). Catalysed by lipoteichoic acid synthase: BHS01_05870.
Digalactosyl-diacylglycerol => 1,2-Diacyl-3-beta-D-galactosyl-sn-glycerol. Digalactosyl-diacylglycerol + H2O <=> 1,2-Diacyl-3-beta-D-galactosyl-sn-glycerol + D-Galactose (R04470, EC 3.2.1.22). Catalysed by alpha-galactosidase: BHS01_04945.
1,2-Diacyl-sn-glycerol => 1,2-Diacyl-3-alpha-D-glucosyl-sn-glycerol. UDP-glucose + 1,2-Diacyl-sn-glycerol <=> UDP + 1,2-Diacyl-3-alpha-D-glucosyl-sn-glycerol (R10850, EC 2.4.1.337). Catalysed by 1,2-diacylglycerol 3-alpha-glucosyltransferase: BHS01_10515.
1,2-Diacyl-3-alpha-D-glucosyl-sn-glycerol => alpha-Kojibiosyldiacylglycerol. UDP-glucose + 1,2-Diacyl-3-alpha-D-glucosyl-sn-glycerol <=> UDP + alpha-Kojibiosyldiacylglycerol (R05164, EC 2.4.1.208). Catalysed by 1,2-diacylglycerol-3-alpha-glucose alpha-1,2-glucosyltransferase: BHS01_10510.
alpha-Kojibiosyldiacylglycerol => Glycerophosphoglycoglycerolipid. Phosphatidylglycerol + alpha-Kojibiosyldiacylglycerol <=> 1,2-Diacyl-sn-glycerol + Glycerophosphoglycoglycerolipid (R10849, EC 2.7.8.20). Catalysed by lipoteichoic acid synthase: BHS01_05870.
Acyl-[acyl-carrier protein] => Acyl phosphate. Acyl-[acyl-carrier protein] + Orthophosphate <=> Acyl phosphate + Acyl-carrier protein (R12240, EC 2.3.1.274). Catalysed by phosphate acyltransferase: BHS01_00340.

Name of this pathway: Glycerolipid metabolism - Pseudolactococcus paracarnosus
KEGG pathway lpaa00561
Class: Metabolism > Lipid metabolism
